Organism: Halospina denitrificans. Proteins placed by automatic annotation (unreviewed entries).

Sub-pathway: (R)-pantoate from 3-methyl-2-oxobutanoate
Step 1 of 2: 3-methyl-2-oxobutanoate hydroxymethyltransferase (EC 2.1.2.11). Genes: panB (DES49_0702, A0A4R7K4K9)
  (6R)-5,10-methylene-5,6,7,8-tetrahydrofolate + 3-methyl-2-oxobutanoate + H2O = 2-dehydropantoate + (6S)-5,6,7,8-tetrahydrofolate [RHEA:11824]

Sub-pathway: (R)-pantothenate from (R)-pantoate and beta-alanine
Step 1 of 1: pantoate--beta-alanine ligase (AMP-forming) (EC 6.3.2.1). Genes: panC (DES49_0701, A0A4V3ERS3)
  (R)-pantoate + beta-alanine + ATP = (R)-pantothenate + AMP + diphosphate + H(+) [RHEA:10912]

Pathway: (R)-pantothenate biosynthesis (cofactor biosynthesis) in Halospina denitrificans.
